Coenzyme A biosynthesis in Acidithiobacillus ferrooxidans ATCC 23270

Class: Cofactor biosynthesis. Proteins placed by automatic annotation (unreviewed entries).

Sub-pathway: CoA from (R)-pantothenate
Step 1 of 5: pantothenate kinase (EC 2.7.1.33). Genes: coaX (AFE_0452, B7J4J5)
  (R)-pantothenate + ATP = (R)-4'-phosphopantothenate + ADP + H(+) [RHEA:16373]
Step 3 of 5: phosphopantothenoylcysteine decarboxylase (EC 4.1.1.36); phosphopantothenate--cysteine ligase (CTP) (EC 6.3.2.5). Genes: coaBC (AFE_0357, B7J4A7)
  N-[(R)-4-phosphopantothenoyl]-L-cysteine + H(+) = (R)-4'-phosphopantetheine + CO2 [RHEA:16793]
  (R)-4'-phosphopantothenate + L-cysteine + CTP = N-[(R)-4-phosphopantothenoyl]-L-cysteine + CMP + diphosphate + H(+) [RHEA:19397]
Step 4 of 5: pantetheine-phosphate adenylyltransferase (EC 2.7.7.3). Genes: coaD (AFE_2755, B7J8I4)
  (R)-4'-phosphopantetheine + ATP + H(+) = 3'-dephospho-CoA + diphosphate [RHEA:19801]
Step 5 of 5: dephospho-CoA kinase (EC 2.7.1.24). Genes: coaE (AFE_0187, B7J3T3)
  3'-dephospho-CoA + ATP = ADP + CoA + H(+) [RHEA:18245]
